Folate biosynthesis - Mycolicibacterium phlei
KEGG pathway mphl00790
Organism: Mycolicibacterium phlei (Prokaryotes > Bacteria > Actinomycetota > Mycolicibacterium)
Derived from the reference map by orthology, which does not show that the pathway is active here.
Only part of this genome's gene assignments is listed here.
Class: Metabolism > Metabolism of cofactors and vitamins

[Tetrahydrofolate biosynthesis, GTP => THF (module M00126, complete in this genome)]
(1) GTP => Formamidopyrimidine nucleoside triphosphate. GTP + H2O <=> Formamidopyrimidine nucleoside triphosphate (R00428, EC 3.5.4.16). Catalysed by GTP cyclohydrolase IA: folE_1 (MPHLCCUG_00439), folE_2 (MPHLCCUG_03222).
(2) Formamidopyrimidine nucleoside triphosphate => 2,5-Diaminopyrimidine nucleoside triphosphate. Formamidopyrimidine nucleoside triphosphate + H2O <=> 2,5-Diaminopyrimidine nucleoside triphosphate + Formate (R05046, EC 3.5.4.16). Catalysed by GTP cyclohydrolase IA: folE_1, folE_2.
(3) 2,5-Diaminopyrimidine nucleoside triphosphate <=> 2,5-Diamino-6-(5'-triphosphoryl-3',4'-trihydroxy-2'-oxopentyl)-amino-4-oxopyrimidine (R05048, EC 3.5.4.16). Catalysed by GTP cyclohydrolase IA: folE_1, folE_2.
(4) 2,5-Diamino-6-(5'-triphosphoryl-3',4'-trihydroxy-2'-oxopentyl)-amino-4-oxopyrimidine => 7,8-Dihydroneopterin 3'-triphosphate. 7,8-Dihydroneopterin 3'-triphosphate + H2O <=> 2,5-Diamino-6-(5'-triphosphoryl-3',4'-trihydroxy-2'-oxopentyl)-amino-4-oxopyrimidine (R04639, EC 3.5.4.16). Catalysed by GTP cyclohydrolase IA: folE_1, folE_2.
(5) 7,8-Dihydroneopterin 3'-triphosphate => Dihydroneopterin phosphate. Reaction R04638.
(6) Dihydroneopterin phosphate => 7,8-Dihydroneopterin. Reaction R04621.
- Alternative to steps 5-6: 7,8-Dihydroneopterin 3'-triphosphate => 7,8-Dihydroneopterin. 7,8-Dihydroneopterin 3'-triphosphate + 3 H2O <=> 7,8-Dihydroneopterin + 3 Orthophosphate (R04620, EC 3.1.3.1). Catalysed by alkaline phosphatase: phoA (MPHLCCUG_03847).
(7) 7,8-Dihydroneopterin => 6-(Hydroxymethyl)-7,8-dihydropterin. 7,8-Dihydroneopterin <=> Glycolaldehyde + 6-(Hydroxymethyl)-7,8-dihydropterin (R03504, EC 4.1.2.25). Catalysed by 7,8-dihydroneopterin aldolase/epimerase/oxygenase: folB (MPHLCCUG_00441).
(8) 6-(Hydroxymethyl)-7,8-dihydropterin => 6-Hydroxymethyl-7,8-dihydropterin diphosphate. ATP + 6-(Hydroxymethyl)-7,8-dihydropterin <=> AMP + 6-Hydroxymethyl-7,8-dihydropterin diphosphate (R03503, EC 2.7.6.3). Catalysed by 2-amino-4-hydroxy-6-hydroxymethyldihydropteridine diphosphokinase: sulD (MPHLCCUG_00442).
(9) From the product of step 7: 6-(Hydroxymethyl)-7,8-dihydropterin => Dihydropteroate. 6-(Hydroxymethyl)-7,8-dihydropterin + 4-Aminobenzoate <=> Dihydropteroate + H2O (R03066, EC 2.5.1.15). Catalysed by dihydropteroate synthase: folP1 (MPHLCCUG_00440).
(10) From the product of step 8: 6-Hydroxymethyl-7,8-dihydropterin diphosphate => Dihydropteroate. 6-Hydroxymethyl-7,8-dihydropterin diphosphate + 4-Aminobenzoate <=> Diphosphate + Dihydropteroate (R03067, EC 2.5.1.15). Catalysed by dihydropteroate synthase: folP1.
(11) Dihydropteroate => Dihydrofolate. ATP + Dihydropteroate + L-Glutamate <=> ADP + Orthophosphate + Dihydrofolate (R02237, EC 6.3.2.12, 6.3.2.17). Catalysed by dihydrofolate synthase / folylpolyglutamate synthase: fgs (MPHLCCUG_03601).
(12) Dihydrofolate <=> Tetrahydrofolate. Tetrahydrofolate + NAD+ <=> Dihydrofolate + NADH + H+ (R00936, EC 1.5.1.3). Catalysed by dihydrofolate reductase: folA_1 (MPHLCCUG_03166). Alternatively: Tetrahydrofolate + NADP+ <=> Dihydrofolate + NADPH + H+ (R00939, EC 1.5.1.3). Catalysed by dihydrofolate reductase: folA_1.

[Molybdenum cofactor biosynthesis, GTP => molybdenum cofactor (module M00880, partly present)]
(1) GTP => (8S)-3',8-Cyclo-7,8-dihydroguanosine 5'-triphosphate. GTP + S-Adenosyl-L-methionine + Reduced acceptor <=> (8S)-3',8-Cyclo-7,8-dihydroguanosine 5'-triphosphate + 5'-Deoxyadenosine + L-Methionine + Acceptor (R09394, EC 4.1.99.22). Catalysed by GTP 3',8-cyclase: moaA (MPHLCCUG_00787).
(2) (8S)-3',8-Cyclo-7,8-dihydroguanosine 5'-triphosphate => Precursor Z. (8S)-3',8-Cyclo-7,8-dihydroguanosine 5'-triphosphate + H2O <=> Precursor Z + Diphosphate (R11372, EC 4.6.1.17). Catalysed by cyclic pyranopterin monophosphate synthase: moaC2 (MPHLCCUG_00782).
(3) Precursor Z => Molybdopterin. Precursor Z + 2 Thiocarboxy-[sulfur-carrier protein] <=> Molybdopterin + 2 Sulfur-carrier protein (R09395, EC 2.8.1.12). Catalysed by molybdopterin synthase catalytic subunit: moaE1 (MPHLCCUG_00784).
(4) Molybdopterin => Adenylated molybdopterin. Reaction R09726.
(5) Adenylated molybdopterin => Molybdoenzyme molybdenum cofactor. Adenylated molybdopterin + Molybdate <=> Molybdoenzyme molybdenum cofactor + AMP + H2O (R09735, EC 2.10.1.1). Catalysed by molybdopterin molybdotransferase: moeA_1 (MPHLCCUG_00966), moeA_2 (MPHLCCUG_04592).

[Further reactions]
- GTP => 2,5-Diamino-6-(5-phospho-D-ribosylamino)pyrimidin-4(3H)-one. GTP + 4 H2O <=> Formate + 2,5-Diamino-6-(5-phospho-D-ribosylamino)pyrimidin-4(3H)-one + 2 Orthophosphate (R00425, EC 3.5.4.25). Catalysed by 3,4-dihydroxy 2-butanone 4-phosphate synthase / GTP cyclohydrolase II: ribBA (MPHLCCUG_02917).
- 7,8-Dihydroneopterin => 7,8-Dihydroxanthopterin. 7,8-Dihydroneopterin + Oxygen <=> 7,8-Dihydroxanthopterin + Formate + Glycolaldehyde (R11037, EC 1.13.11.81). Catalysed by 7,8-dihydroneopterin aldolase/epimerase/oxygenase: folB.
- 7,8-Dihydroneopterin <=> 7,8-Dihydromonapterin (R11073, EC 5.1.99.8). Catalysed by 7,8-dihydroneopterin aldolase/epimerase/oxygenase: folB.
- Dihydrofolate <=> Folate. Dihydrofolate + NAD+ <=> Folate + NADH + H+ (R02235, EC 1.5.1.3). Catalysed by dihydrofolate reductase: folA_1.
- Folate => Tetrahydrofolate. Tetrahydrofolate + 2 NAD+ <=> Folate + 2 NADH + 2 H+ (R00937, EC 1.5.1.3). Catalysed by dihydrofolate reductase: folA_1.
- Tetrahydrofolate <=> THF-L-glutamate. ATP + Tetrahydrofolate + L-Glutamate <=> ADP + Orthophosphate + THF-L-glutamate (R00942, EC 6.3.2.17). Catalysed by dihydrofolate synthase / folylpolyglutamate synthase: fgs.
- Folate => Tetrahydrofolate. Tetrahydrofolate + 2 NADP+ <=> Folate + 2 NADPH + 2 H+ (R00940, EC 1.5.1.3). Catalysed by dihydrofolate reductase: folA_1.
- Dihydrofolate <=> Folate. Dihydrofolate + NADP+ <=> Folate + NADPH + H+ (R02236, EC 1.5.1.3). Catalysed by dihydrofolate reductase: folA_1.
- 7,8-Dihydrobiopterin => Tetrahydrobiopterin. Tetrahydrobiopterin + NADP+ <=> 7,8-Dihydrobiopterin + NADPH + H+ (R11765, EC 1.5.1.3). Catalysed by dihydrofolate reductase: folA_1.
- Molybdoenzyme molybdenum cofactor => Guanylyl molybdenum cofactor. Molybdoenzyme molybdenum cofactor + GTP <=> Guanylyl molybdenum cofactor + Diphosphate (R11581, EC 2.7.7.77). Catalysed by molybdenum cofactor guanylyltransferase: mobA (MPHLCCUG_03610).
- Chorismate => 4-Amino-4-deoxychorismate. Chorismate + L-Glutamine <=> 4-Amino-4-deoxychorismate + L-Glutamate (R01716, EC 2.6.1.85). Catalysed by para-aminobenzoate synthetase component II: trpG (MPHLCCUG_00017); para-aminobenzoate synthetase component I: pabB (MPHLCCUG_04388).
- 4-Amino-4-deoxychorismate => 4-Aminobenzoate. 4-Amino-4-deoxychorismate <=> 4-Aminobenzoate + Pyruvate (R05553, EC 4.1.3.38). Catalysed by 4-amino-4-deoxychorismate lyase: MPHLCCUG_00706.
- THF-polyglutamate <=> THF-polyglutamate. ATP + THF-polyglutamate(n) + L-Glutamate <=> ADP + Orthophosphate + THF-polyglutamate(n+1) (R04241, EC 6.3.2.17). Catalysed by dihydrofolate synthase / folylpolyglutamate synthase: fgs.

[Modules complete in this genome]
- Tetrahydrofolate biosynthesis, GTP => THF (M00126)
